# Protein homeostasis > proteolysis > protease inhibitor activities > Kunitz protease inhibitor

Organism: Lolium perenne
Source: MapMan bin assignment (PLAZA 5.0)

Genes assigned to this bin (4):
V3.Lp_chr2_0G18180, V3.Lp_chr2_0G22372, V3.Lp_chr6_0G6220, V3.Lp_chr2_0G22160

Identifier: 19.4.6.2
Parent bin: Protein homeostasis > proteolysis > protease inhibitor activities
